Organism: Bullifex porci. Proteins placed by automatic annotation (unreviewed entries).

Member: pyridoxal 5'-phosphate synthase (glutamine hydrolyzing) (EC 4.3.3.6). Genes: pdxS (FYJ80_10460, A0A7X2PE45)
  aldehydo-D-ribose 5-phosphate + D-glyceraldehyde 3-phosphate + L-glutamine = pyridoxal 5'-phosphate + L-glutamate + phosphate + 3 H2O + H(+) [RHEA:31507]
Member: pyridoxal 5'-phosphate synthase (glutamine hydrolyzing) (EC 4.3.3.6); glutaminase (EC 3.5.1.2). Genes: pdxT (FYJ80_10465, A0A7X2PE50)
  aldehydo-D-ribose 5-phosphate + D-glyceraldehyde 3-phosphate + L-glutamine = pyridoxal 5'-phosphate + L-glutamate + phosphate + 3 H2O + H(+) [RHEA:31507]
  L-glutamine + H2O = L-glutamate + NH4(+) [RHEA:15889]

Pathway: pyridoxal 5'-phosphate biosynthesis (cofactor biosynthesis) in Bullifex porci.
